A KEGG organism pathway
Organism: Marinovum algicola (Prokaryotes > Bacteria > Alphaproteobacteria > Marinovum)
The steps and any description are KEGG's general ones. This genome's genes are matched to them by orthology.

[Reaction sequence 1]
(1) Acetyl-[acyl-carrier protein] + Malonyl-[acyl-carrier protein] => Acetoacetyl-[acp]. Acetyl-[acyl-carrier protein] + Malonyl-[acyl-carrier protein] <=> Acetoacetyl-[acp] + CO2 + Acyl-carrier protein (R04355, EC 2.3.1.179, 2.3.1.41). Catalysed by 3-oxoacyl-[acyl-carrier-protein] synthase I: MALG_02887; 3-oxoacyl-[acyl-carrier-protein] synthase II: MALG_02135.
(2) Acetoacetyl-[acp] <=> (3R)-3-Hydroxybutanoyl-[acyl-carrier protein]. (3R)-3-Hydroxybutanoyl-[acyl-carrier protein] + NADP+ <=> Acetoacetyl-[acp] + NADPH + H+ (R04533, EC 1.1.1.100). Catalysed by 3-oxoacyl-[acyl-carrier protein] reductase: MALG_02333, MALG_02137, MALG_03728, MALG_03795, MALG_03826, MALG_00386, MALG_00966.
(3) (3R)-3-Hydroxybutanoyl-[acyl-carrier protein] <=> But-2-enoyl-[acyl-carrier protein]. (3R)-3-Hydroxybutanoyl-[acyl-carrier protein] <=> But-2-enoyl-[acyl-carrier protein] + H2O (R04428, EC 4.2.1.59). Catalysed by 3-hydroxyacyl-[acyl-carrier protein] dehydratase / trans-2-decenoyl-[acyl-carrier protein] isomerase: MALG_02889; 3-hydroxyacyl-[acyl-carrier-protein] dehydratase: MALG_01761.
(4) But-2-enoyl-[acyl-carrier protein] <=> Butyryl-[acp]. Butyryl-[acp] + NAD+ <=> But-2-enoyl-[acyl-carrier protein] + NADH + H+ (R04429, EC 1.3.1.9). Catalysed by enoyl-[acyl-carrier protein] reductase I: MALG_01556, MALG_02886. Alternatively: Butyryl-[acp] + NADP+ <=> But-2-enoyl-[acyl-carrier protein] + NADPH + H+ (R04430, EC 1.3.1.10). Catalysed by enoyl-[acyl-carrier protein] reductase I: MALG_01556, MALG_02886.
(5) Butyryl-[acp] + Malonyl-[acyl-carrier protein] => 3-Oxohexanoyl-[acp]. Butyryl-[acp] + Malonyl-[acyl-carrier protein] <=> 3-Oxohexanoyl-[acp] + CO2 + Acyl-carrier protein (R04952, EC 2.3.1.179, 2.3.1.41). Catalysed by 3-oxoacyl-[acyl-carrier-protein] synthase I: MALG_02887; 3-oxoacyl-[acyl-carrier-protein] synthase II: MALG_02135.
(6) 3-Oxohexanoyl-[acp] <=> (3R)-3-Hydroxyhexanoyl-[acyl-carrier protein]. (3R)-3-Hydroxyhexanoyl-[acyl-carrier protein] + NADP+ <=> 3-Oxohexanoyl-[acp] + NADPH + H+ (R04953, EC 1.1.1.100). Catalysed by 3-oxoacyl-[acyl-carrier protein] reductase: MALG_02333, MALG_02137, MALG_03728, MALG_03795, MALG_03826, MALG_00386, MALG_00966.
(7) (3R)-3-Hydroxyhexanoyl-[acyl-carrier protein] <=> trans-Hex-2-enoyl-[acp]. (3R)-3-Hydroxyhexanoyl-[acyl-carrier protein] <=> trans-Hex-2-enoyl-[acp] + H2O (R04954, EC 4.2.1.59). Catalysed by 3-hydroxyacyl-[acyl-carrier protein] dehydratase / trans-2-decenoyl-[acyl-carrier protein] isomerase: MALG_02889; 3-hydroxyacyl-[acyl-carrier-protein] dehydratase: MALG_01761.
(8) trans-Hex-2-enoyl-[acp] <=> Hexanoyl-[acp]. Hexanoyl-[acp] + NAD+ <=> trans-Hex-2-enoyl-[acp] + NADH + H+ (R04955, EC 1.3.1.9). Catalysed by enoyl-[acyl-carrier protein] reductase I: MALG_01556, MALG_02886. Alternatively: Hexanoyl-[acp] + NADP+ <=> trans-Hex-2-enoyl-[acp] + NADPH + H+ (R04956, EC 1.3.1.10). Catalysed by enoyl-[acyl-carrier protein] reductase I: MALG_01556, MALG_02886.
(9) Hexanoyl-[acp] + Malonyl-[acyl-carrier protein] => 3-Oxooctanoyl-[acp]. Hexanoyl-[acp] + Malonyl-[acyl-carrier protein] <=> 3-Oxooctanoyl-[acp] + CO2 + Acyl-carrier protein (R04957, EC 2.3.1.179, 2.3.1.41). Catalysed by 3-oxoacyl-[acyl-carrier-protein] synthase I: MALG_02887; 3-oxoacyl-[acyl-carrier-protein] synthase II: MALG_02135.
(10) 3-Oxooctanoyl-[acp] <=> (3R)-3-Hydroxyoctanoyl-[acyl-carrier protein]. (3R)-3-Hydroxyoctanoyl-[acyl-carrier protein] + NADP+ <=> 3-Oxooctanoyl-[acp] + NADPH + H+ (R04536, EC 1.1.1.100). Catalysed by 3-oxoacyl-[acyl-carrier protein] reductase: MALG_02333, MALG_02137, MALG_03728, MALG_03795, MALG_03826, MALG_00386, MALG_00966.
(11) (3R)-3-Hydroxyoctanoyl-[acyl-carrier protein] <=> trans-Oct-2-enoyl-[acp]. (3R)-3-Hydroxyoctanoyl-[acyl-carrier protein] <=> trans-Oct-2-enoyl-[acp] + H2O (R04537, EC 4.2.1.59). Catalysed by 3-hydroxyacyl-[acyl-carrier protein] dehydratase / trans-2-decenoyl-[acyl-carrier protein] isomerase: MALG_02889; 3-hydroxyacyl-[acyl-carrier-protein] dehydratase: MALG_01761.
(12) trans-Oct-2-enoyl-[acp] <=> Octanoyl-[acp]. Octanoyl-[acp] + NAD+ <=> trans-Oct-2-enoyl-[acp] + NADH + H+ (R04958, EC 1.3.1.9). Catalysed by enoyl-[acyl-carrier protein] reductase I: MALG_01556, MALG_02886. Alternatively: Octanoyl-[acp] + NADP+ <=> trans-Oct-2-enoyl-[acp] + NADPH + H+ (R04959, EC 1.3.1.10). Catalysed by enoyl-[acyl-carrier protein] reductase I: MALG_01556, MALG_02886.
(13) Octanoyl-[acp] + Malonyl-[acyl-carrier protein] => 3-Oxodecanoyl-[acp]. Octanoyl-[acp] + Malonyl-[acyl-carrier protein] <=> 3-Oxodecanoyl-[acp] + CO2 + Acyl-carrier protein (R04960, EC 2.3.1.179, 2.3.1.41). Catalysed by 3-oxoacyl-[acyl-carrier-protein] synthase I: MALG_02887; 3-oxoacyl-[acyl-carrier-protein] synthase II: MALG_02135.
(14) 3-Oxodecanoyl-[acp] <=> (3R)-3-Hydroxydecanoyl-[acyl-carrier protein]. (3R)-3-Hydroxydecanoyl-[acyl-carrier protein] + NADP+ <=> 3-Oxodecanoyl-[acp] + NADPH (R04534, EC 1.1.1.100). Catalysed by 3-oxoacyl-[acyl-carrier protein] reductase: MALG_02333, MALG_02137, MALG_03728, MALG_03795, MALG_03826, MALG_00386, MALG_00966.
(15) (3R)-3-Hydroxydecanoyl-[acyl-carrier protein] <=> trans-Dec-2-enoyl-[acp]. (3R)-3-Hydroxydecanoyl-[acyl-carrier protein] <=> trans-Dec-2-enoyl-[acp] + H2O (R04535, EC 4.2.1.59). Catalysed by 3-hydroxyacyl-[acyl-carrier protein] dehydratase / trans-2-decenoyl-[acyl-carrier protein] isomerase: MALG_02889; 3-hydroxyacyl-[acyl-carrier-protein] dehydratase: MALG_01761.
(16) trans-Dec-2-enoyl-[acp] <=> Decanoyl-[acp]. Decanoyl-[acp] + NAD+ <=> trans-Dec-2-enoyl-[acp] + NADH + H+ (R04961, EC 1.3.1.9). Catalysed by enoyl-[acyl-carrier protein] reductase I: MALG_01556, MALG_02886. Alternatively: Decanoyl-[acp] + NADP+ <=> trans-Dec-2-enoyl-[acp] + NADPH + H+ (R04962, EC 1.3.1.10). Catalysed by enoyl-[acyl-carrier protein] reductase I: MALG_01556, MALG_02886.
(17) Decanoyl-[acp] + Malonyl-[acyl-carrier protein] => 3-Oxododecanoyl-[acp]. Decanoyl-[acp] + Malonyl-[acyl-carrier protein] <=> 3-Oxododecanoyl-[acp] + CO2 + Acyl-carrier protein (R04963, EC 2.3.1.179, 2.3.1.41). Catalysed by 3-oxoacyl-[acyl-carrier-protein] synthase I: MALG_02887; 3-oxoacyl-[acyl-carrier-protein] synthase II: MALG_02135.
(18) 3-Oxododecanoyl-[acp] <=> (3R)-3-Hydroxydodecanoyl-[acyl-carrier protein]. (3R)-3-Hydroxydodecanoyl-[acyl-carrier protein] + NADP+ <=> 3-Oxododecanoyl-[acp] + NADPH + H+ (R04964, EC 1.1.1.100). Catalysed by 3-oxoacyl-[acyl-carrier protein] reductase: MALG_02333, MALG_02137, MALG_03728, MALG_03795, MALG_03826, MALG_00386, MALG_00966.
(19) (3R)-3-Hydroxydodecanoyl-[acyl-carrier protein] <=> trans-Dodec-2-enoyl-[acp]. (3R)-3-Hydroxydodecanoyl-[acyl-carrier protein] <=> trans-Dodec-2-enoyl-[acp] + H2O (R04965, EC 4.2.1.59). Catalysed by 3-hydroxyacyl-[acyl-carrier protein] dehydratase / trans-2-decenoyl-[acyl-carrier protein] isomerase: MALG_02889; 3-hydroxyacyl-[acyl-carrier-protein] dehydratase: MALG_01761.
(20) trans-Dodec-2-enoyl-[acp] <=> Dodecanoyl-[acyl-carrier protein]. Dodecanoyl-[acyl-carrier protein] + NAD+ <=> trans-Dodec-2-enoyl-[acp] + NADH + H+ (R04724, EC 1.3.1.9). Catalysed by enoyl-[acyl-carrier protein] reductase I: MALG_01556, MALG_02886. Alternatively: Dodecanoyl-[acyl-carrier protein] + NADP+ <=> trans-Dodec-2-enoyl-[acp] + NADPH + H+ (R04725, EC 1.3.1.10). Catalysed by enoyl-[acyl-carrier protein] reductase I: MALG_01556, MALG_02886.
(21) Dodecanoyl-[acyl-carrier protein] + Malonyl-[acyl-carrier protein] => 3-Oxotetradecanoyl-[acp]. Dodecanoyl-[acyl-carrier protein] + Malonyl-[acyl-carrier protein] <=> 3-Oxotetradecanoyl-[acp] + CO2 + Acyl-carrier protein (R04726, EC 2.3.1.179, 2.3.1.41). Catalysed by 3-oxoacyl-[acyl-carrier-protein] synthase I: MALG_02887; 3-oxoacyl-[acyl-carrier-protein] synthase II: MALG_02135.
(22) 3-Oxotetradecanoyl-[acp] <=> (3R)-3-Hydroxytetradecanoyl-[acyl-carrier protein]. (3R)-3-Hydroxytetradecanoyl-[acyl-carrier protein] + NADP+ <=> 3-Oxotetradecanoyl-[acp] + NADPH + H+ (R04566, EC 1.1.1.100). Catalysed by 3-oxoacyl-[acyl-carrier protein] reductase: MALG_02333, MALG_02137, MALG_03728, MALG_03795, MALG_03826, MALG_00386, MALG_00966.
(23) (3R)-3-Hydroxytetradecanoyl-[acyl-carrier protein] <=> trans-Tetradec-2-enoyl-[acp]. (3R)-3-Hydroxytetradecanoyl-[acyl-carrier protein] <=> trans-Tetradec-2-enoyl-[acp] + H2O (R04568, EC 4.2.1.59). Catalysed by 3-hydroxyacyl-[acyl-carrier protein] dehydratase / trans-2-decenoyl-[acyl-carrier protein] isomerase: MALG_02889; 3-hydroxyacyl-[acyl-carrier-protein] dehydratase: MALG_01761.
(24) trans-Tetradec-2-enoyl-[acp] <=> Tetradecanoyl-[acp]. Tetradecanoyl-[acp] + NAD+ <=> trans-Tetradec-2-enoyl-[acp] + NADH + H+ (R04966, EC 1.3.1.9). Catalysed by enoyl-[acyl-carrier protein] reductase I: MALG_01556, MALG_02886. Alternatively: Tetradecanoyl-[acp] + NADP+ <=> trans-Tetradec-2-enoyl-[acp] + NADPH + H+ (R04967, EC 1.3.1.10). Catalysed by enoyl-[acyl-carrier protein] reductase I: MALG_01556, MALG_02886.
(25) Tetradecanoyl-[acp] + Malonyl-[acyl-carrier protein] => 3-Oxohexadecanoyl-[acp]. Tetradecanoyl-[acp] + Malonyl-[acyl-carrier protein] <=> 3-Oxohexadecanoyl-[acp] + CO2 + Acyl-carrier protein (R04968, EC 2.3.1.179, 2.3.1.41). Catalysed by 3-oxoacyl-[acyl-carrier-protein] synthase I: MALG_02887; 3-oxoacyl-[acyl-carrier-protein] synthase II: MALG_02135.
(26) 3-Oxohexadecanoyl-[acp] <=> (3R)-3-Hydroxypalmitoyl-[acyl-carrier protein]. (3R)-3-Hydroxypalmitoyl-[acyl-carrier protein] + NADP+ <=> 3-Oxohexadecanoyl-[acp] + NADPH + H+ (R04543, EC 1.1.1.100). Catalysed by 3-oxoacyl-[acyl-carrier protein] reductase: MALG_02333, MALG_02137, MALG_03728, MALG_03795, MALG_03826, MALG_00386, MALG_00966.
(27) (3R)-3-Hydroxypalmitoyl-[acyl-carrier protein] <=> trans-Hexadec-2-enoyl-[acp]. (3R)-3-Hydroxypalmitoyl-[acyl-carrier protein] <=> trans-Hexadec-2-enoyl-[acp] + H2O (R04544, EC 4.2.1.59). Catalysed by 3-hydroxyacyl-[acyl-carrier protein] dehydratase / trans-2-decenoyl-[acyl-carrier protein] isomerase: MALG_02889; 3-hydroxyacyl-[acyl-carrier-protein] dehydratase: MALG_01761.
(28) trans-Hexadec-2-enoyl-[acp] <=> Hexadecanoyl-[acp]. Hexadecanoyl-[acp] + NAD+ <=> trans-Hexadec-2-enoyl-[acp] + NADH + H+ (R04969, EC 1.3.1.9). Catalysed by enoyl-[acyl-carrier protein] reductase I: MALG_01556, MALG_02886. Alternatively: Hexadecanoyl-[acp] + NADP+ <=> trans-Hexadec-2-enoyl-[acp] + NADPH + H+ (R04970, EC 1.3.1.10). Catalysed by enoyl-[acyl-carrier protein] reductase I: MALG_01556, MALG_02886.

[Reaction sequence 2 (genes listed for only part of it)]
(1) Acetyl-CoA <=> Malonyl-CoA. ATP + Acetyl-CoA + HCO3- <=> ADP + Orthophosphate + Malonyl-CoA (R00742, EC 6.4.1.2). Catalysed by acetyl-CoA carboxylase, biotin carboxylase subunit: MALG_02422; acetyl-CoA carboxylase carboxyl transferase subunit alpha: MALG_03011; acetyl-CoA carboxylase carboxyl transferase subunit beta: MALG_03261; acetyl-CoA carboxylase biotin carboxyl carrier protein: MALG_02421; acetyl-CoA/propionyl-CoA/long-chain acyl-CoA carboxylase, biotin carboxylase, biotin carboxyl carrier protein: MALG_03733.
(2) Malonyl-CoA => Malonyl-[acyl-carrier protein]. Malonyl-CoA + Acyl-carrier protein <=> CoA + Malonyl-[acyl-carrier protein] (R01626, EC 2.3.1.39). Catalysed by [acyl-carrier-protein] S-malonyltransferase: MALG_02138.
(3) From the substrate of step 1: Acetyl-CoA => Acetyl-[acyl-carrier protein]. Reaction R01624. No gene is listed for this step.
(4) Acetyl-[acyl-carrier protein] + Malonyl-[acyl-carrier protein] => Acetoacetyl-[acp]. Reaction R04355 (MALG_02887, MALG_02135), as in step 1 of reaction sequence 1.
  Alternative to steps 3-4: Acetyl-CoA + Malonyl-[acyl-carrier protein] => Acetoacetyl-[acp]. Acetyl-CoA + Malonyl-[acyl-carrier protein] <=> Acetoacetyl-[acp] + CoA + CO2 (R10707, EC 2.3.1.180). Catalysed by 3-oxoacyl-[acyl-carrier-protein] synthase III: MALG_01887.

[Further reactions]
  Hexadecanoic acid => Palmitoyl-CoA. ATP + Hexadecanoic acid + CoA <=> AMP + Palmitoyl-CoA + Diphosphate (R01280, EC 6.2.1.3). Catalysed by long-chain-fatty-acid---CoA ligase: MALG_03860, MALG_03766, MALG_03018, MALG_00100.
  Acyl-[acyl-carrier protein] + Malonyl-[acyl-carrier protein] => 3-Oxoacyl-[acyl-carrier protein]. Acyl-[acyl-carrier protein] + Malonyl-[acyl-carrier protein] <=> 3-Oxoacyl-[acyl-carrier protein] + CO2 + Acyl-carrier protein (R02768, EC 2.3.1.179, 2.3.1.41). Catalysed by 3-oxoacyl-[acyl-carrier-protein] synthase I: MALG_02887; 3-oxoacyl-[acyl-carrier-protein] synthase II: MALG_02135.
  3-Oxoacyl-[acyl-carrier protein] <=> (3R)-3-Hydroxyacyl-[acyl-carrier protein]. (3R)-3-Hydroxyacyl-[acyl-carrier protein] + NADP+ <=> 3-Oxoacyl-[acyl-carrier protein] + NADPH + H+ (R02767, EC 1.1.1.100). Catalysed by 3-oxoacyl-[acyl-carrier protein] reductase: MALG_02333, MALG_02137, MALG_03728, MALG_03795, MALG_03826, MALG_00386, MALG_00966.
  (3R)-3-Hydroxyacyl-[acyl-carrier protein] <=> trans-2,3-Dehydroacyl-[acyl-carrier protein]. (3R)-3-Hydroxyacyl-[acyl-carrier protein] <=> trans-2,3-Dehydroacyl-[acyl-carrier protein] + H2O (R10208, EC 4.2.1.59). Catalysed by 3-hydroxyacyl-[acyl-carrier protein] dehydratase / trans-2-decenoyl-[acyl-carrier protein] isomerase: MALG_02889; 3-hydroxyacyl-[acyl-carrier-protein] dehydratase: MALG_01761.
  trans-2,3-Dehydroacyl-[acyl-carrier protein] <=> Acyl-[acyl-carrier protein]. Acyl-[acyl-carrier protein] + NAD+ <=> trans-2,3-Dehydroacyl-[acyl-carrier protein] + NADH + H+ (R01403, EC 1.3.1.9). Catalysed by enoyl-[acyl-carrier protein] reductase I: MALG_01556, MALG_02886.
  trans-2,3-Dehydroacyl-[acyl-carrier protein] <=> Acyl-[acyl-carrier protein]. Acyl-[acyl-carrier protein] + NADP+ <=> trans-2,3-Dehydroacyl-[acyl-carrier protein] + NADPH + H+ (R01404, EC 1.3.1.10). Catalysed by enoyl-[acyl-carrier protein] reductase I: MALG_01556, MALG_02886.
  Hexadecanoyl-[acp] + Malonyl-[acyl-carrier protein] => 3-Oxostearoyl-[acp]. Hexadecanoyl-[acp] + Malonyl-[acyl-carrier protein] <=> 3-Oxostearoyl-[acp] + Acyl-carrier protein + CO2 (R07762, EC 2.3.1.179, 2.3.1.41). Catalysed by 3-oxoacyl-[acyl-carrier-protein] synthase I: MALG_02887; 3-oxoacyl-[acyl-carrier-protein] synthase II: MALG_02135.
  3-Oxostearoyl-[acp] <=> (3R)-3-Hydroxyoctadecanoyl-[acyl-carrier protein]. 3-Oxostearoyl-[acp] + NADPH + H+ <=> (3R)-3-Hydroxyoctadecanoyl-[acyl-carrier protein] + NADP+ (R07763, EC 1.1.1.100). Catalysed by 3-oxoacyl-[acyl-carrier protein] reductase: MALG_02333, MALG_02137, MALG_03728, MALG_03795, MALG_03826, MALG_00386, MALG_00966.
  (3R)-3-Hydroxyoctadecanoyl-[acyl-carrier protein] <=> (2E)-Octadecenoyl-[acp]. (3R)-3-Hydroxyoctadecanoyl-[acyl-carrier protein] <=> (2E)-Octadecenoyl-[acp] + H2O (R07764, EC 2.3.1.-, 4.2.1.-). Catalysed by 3-hydroxyacyl-[acyl-carrier-protein] dehydratase: MALG_01761.
  (2E)-Octadecenoyl-[acp] <=> Octadecanoyl-[acyl-carrier protein]. (2E)-Octadecenoyl-[acp] + NADH + H+ <=> Octadecanoyl-[acyl-carrier protein] + NAD+ (R07765, EC 1.3.1.9). Catalysed by enoyl-[acyl-carrier protein] reductase I: MALG_01556, MALG_02886.
  trans-Dec-2-enoyl-[acp] <=> cis-Dec-3-enoyl-[acp] (R07639, EC 5.3.3.14). Catalysed by 3-hydroxyacyl-[acyl-carrier protein] dehydratase / trans-2-decenoyl-[acyl-carrier protein] isomerase: MALG_02889.
  Long-chain fatty acid => Long-chain acyl-CoA. ATP + Long-chain fatty acid + CoA <=> AMP + Diphosphate + Long-chain acyl-CoA (R00390, EC 6.2.1.3). Catalysed by long-chain-fatty-acid---CoA ligase: MALG_03860, MALG_03766, MALG_03018, MALG_00100.

[Other genes on the map]
  MALG_02136: acyl carrier protein [K02078]
  MALG_01503: Acyl carrier protein [K02078]

Name of this pathway: Fatty acid biosynthesis - Marinovum algicola
KEGG pathway malg00061
Class: Metabolism > Lipid metabolism

[Modules complete in this genome]
  beta-Oxidation, acyl-CoA synthesis (M00086)
  Fatty acid biosynthesis, initiation (M00082)
  Fatty acid biosynthesis, elongation (M00083)
